DUMP biosynthesis in Marivita geojedonensis

Class: Pyrimidine metabolism. Proteins placed by automatic annotation (unreviewed entries).

Sub-pathway: dUMP from dCTP (dUTP route)
Step 2 of 2: dUTP diphosphatase (EC 3.6.1.23). Genes: dut (MGEO_03870, A0A1X4NPV3)
  dUTP + H2O = dUMP + diphosphate + H(+) [RHEA:10248]
